Pathway: Carbon fixation pathways in prokaryotes - Tenacibaculum platacis
KEGG pathway tplt00720
Organism: Tenacibaculum platacis (Prokaryotes > Bacteria > Bacteroidota > Tenacibaculum)
Derived from the reference map by orthology, which does not show that the pathway is active here.
Only part of this genome's gene assignments is listed here.
Class: Metabolism > Energy metabolism

[Phosphate acetyltransferase-acetate kinase pathway, acetyl-CoA => acetate (module M00579, complete in this genome)]
1. Acetyl-CoA <=> Acetyl phosphate. Acetyl-CoA + Orthophosphate <=> CoA + Acetyl phosphate (R00230, EC 2.3.1.8). Catalysed by phosphate acetyltransferase: pta (T19A05C_1488).
2. Acetyl phosphate <=> Acetate. ATP + Acetate <=> ADP + Acetyl phosphate (R00315, EC 2.7.2.1). Catalysed by acetate kinase: ackA (T19A05C_1487).

[Further reactions]
Acetyl-CoA => Malonyl-CoA. ATP + Acetyl-CoA + HCO3- <=> ADP + Orthophosphate + Malonyl-CoA (R00742, EC 6.4.1.2). Catalysed by acetyl-CoA carboxylase, biotin carboxylase subunit: accC (T19A05C_1983); acetyl-CoA carboxylase carboxyl transferase subunit beta: accD (T19A05C_2876); acetyl-CoA carboxylase biotin carboxyl carrier protein: accB (T19A05C_1982).
Succinate <=> Fumarate. Quinone + Succinate <=> Hydroquinone + Fumarate (R02164, EC 1.3.5.1). Catalysed by succinate dehydrogenase flavoprotein subunit: T19A05C_2481.
Fumarate <=> (S)-Malate. (S)-Malate <=> Fumarate + H2O (R01082, EC 4.2.1.2). Catalysed by fumarate hydratase, class II: fumC (T19A05C_0361).
Pyruvate => Oxaloacetate. ATP + Pyruvate + HCO3- <=> ADP + Orthophosphate + Oxaloacetate (R00344, EC 6.4.1.1). Catalysed by pyruvate carboxylase: pyc (T19A05C_0112).
Oxaloacetate => (S)-Malate. (S)-Malate + NAD+ <=> Oxaloacetate + NADH + H+ (R00342, EC 1.1.1.37). Catalysed by malate dehydrogenase: mdh (T19A05C_3144).
Succinate => Succinyl-CoA. ATP + Succinate + CoA <=> ADP + Orthophosphate + Succinyl-CoA (R00405, EC 6.2.1.5). Catalysed by succinyl-CoA synthetase alpha subunit: sucD (T19A05C_0447); succinyl-CoA synthetase beta subunit: sucC (T19A05C_3446).
2-Oxoglutarate => Isocitrate. Isocitrate + NADP+ <=> 2-Oxoglutarate + CO2 + NADPH + H+ (R00267, EC 1.1.1.42). Catalysed by isocitrate dehydrogenase: icd (T19A05C_0131).
10-Formyltetrahydrofolate => 5,10-Methenyltetrahydrofolate. 5,10-Methenyltetrahydrofolate + H2O <=> 10-Formyltetrahydrofolate + H+ (R01655, EC 3.5.4.9). Catalysed by methylenetetrahydrofolate dehydrogenase (NADP+) / methenyltetrahydrofolate cyclohydrolase: folD (T19A05C_0847).
5,10-Methenyltetrahydrofolate => 5,10-Methylenetetrahydrofolate. 5,10-Methylenetetrahydrofolate + NADP+ <=> 5,10-Methenyltetrahydrofolate + NADPH (R01220, EC 1.5.1.5). Catalysed by methylenetetrahydrofolate dehydrogenase (NADP+) / methenyltetrahydrofolate cyclohydrolase: folD.
Acetate => Acetyl-CoA. ATP + Acetate + CoA <=> AMP + Diphosphate + Acetyl-CoA (R00235, EC 6.2.1.1). Catalysed by acetyl-CoA synthetase: acs (T19A05C_0109).

[Modules complete in this genome]
Phosphate acetyltransferase-acetate kinase pathway, acetyl-CoA => acetate (M00579)
